Chorismate biosynthesis in Natranaerovirga pectinivora

Class: Metabolic intermediate biosynthesis. Proteins placed by automatic annotation (unreviewed entries).

Sub-pathway: chorismate from D-erythrose 4-phosphate and phosphoenolpyruvate
Step 1 of 7: 3-deoxy-7-phosphoheptulonate synthase (EC 2.5.1.54). Genes: EDC18_103212 (A0A4R3MRU2)
  D-erythrose 4-phosphate + phosphoenolpyruvate + H2O = 7-phospho-2-dehydro-3-deoxy-D-arabino-heptonate + phosphate [RHEA:14717]
Step 2 of 7: 3-dehydroquinate synthase (EC 4.2.3.4). Genes: aroB (EDC18_104100, A0A4R3MNK3)
  7-phospho-2-dehydro-3-deoxy-D-arabino-heptonate = 3-dehydroquinate + phosphate [RHEA:21968]
Step 3 of 7: 3-dehydroquinate dehydratase (EC 4.2.1.10). Genes: aroQ (EDC18_101204, A0A4R3MRT1)
  3-dehydroquinate = 3-dehydroshikimate + H2O [RHEA:21096]
Step 4 of 7: shikimate dehydrogenase (NADP(+)) (EC 1.1.1.25). Genes: aroE (EDC18_101202, A0A4R3MUE3)
  shikimate + NADP(+) = 3-dehydroshikimate + NADPH + H(+) [RHEA:17737]
Step 5 of 7: shikimate kinase (EC 2.7.1.71). Genes: aroK (EDC18_11249, A0A4R3MF18), aroK (EDC18_101203, A0A4R3MNR3)
  shikimate + ATP = 3-phosphoshikimate + ADP + H(+) [RHEA:13121]
Step 6 of 7: 3-phosphoshikimate 1-carboxyvinyltransferase (EC 2.5.1.19). Genes: aroA (EDC18_10353, A0A4R3ML57)
  3-phosphoshikimate + phosphoenolpyruvate = 5-O-(1-carboxyvinyl)-3-phosphoshikimate + phosphate [RHEA:21256]
Step 7 of 7: chorismate synthase (EC 4.2.3.5). Genes: aroC (EDC18_10167, A0A4R3MPL4)
  5-O-(1-carboxyvinyl)-3-phosphoshikimate = chorismate + phosphate [RHEA:21020]
